# beta-Lactam resistance - Constantimarinum furrinae
KEGG pathway alti01501
Organism: Constantimarinum furrinae (Prokaryotes > Bacteria > Bacteroidota > Constantimarinum)
The steps and any description are KEGG's general ones. This genome's genes are matched to them by orthology.
Only part of this genome's gene assignments is listed here.
Class: Human Diseases > Drug resistance: antimicrobial

The beta-lactam antibiotics are the most widely used group of antibiotics, which exert their effect by interfering with the structural crosslinking of peptidoglycans in bacterial cell walls. Over the past decades, a rapid increase in the number of beta-lactam-resistant clinical isolates is observed. Bacterial resistance to beta-lactam antibiotics can be achieved by any of the following strategies: producing inactivating enzymes called beta-lactamases, altering the beta-lactam targets of penicillin-binding proteins (PBPs), reducing transport of beta-lactams into the periplasmic space via changes in porins, and using the mechanisms for exclusion of beta-lactams by way of efflux pumps. Resistance may result from intrinsic properties of organisms, through gene mutations, and through plasmid- and transposon-specified genes.

Interactions and regulation (reference wiring, genes placed by orthology):
* beta-Lactam antibiotics inhibits ALE3EI_0351 [ftsI].
* beta-Lactam antibiotics activates ALE3EI_0582 [blaR1].

Genes:
* ALE3EI_2260: beta-N-acetylglucosaminidase [K01207; EC 3.2.1.52]
* ALE3EI_0582: Membrane protein [K02172]
* ALE3EI_0351: Cell division protein FtsI [K03587; EC 3.4.16.4]
